MapMan bin: Lipid metabolism
Species: Setaria viridis
Database: MapMan bin assignment (PLAZA 5.0)
Identifier: 5
Child terms with annotated genes: Lipid metabolism > fatty acid biosynthesis (141); Lipid metabolism > glycerolipid biosynthesis (104); Lipid metabolism > galactolipid and sulfolipid biosynthesis (16); Lipid metabolism > sphingolipid biosynthesis (39); Lipid metabolism > phytosterol biosynthesis (54); Lipid metabolism > lipid A biosynthesis (7); Lipid metabolism > lipid degradation (149); Lipid metabolism > lipid trafficking (40); Lipid metabolism > lipid droplet-associated activities (31)

Lipid metabolism > fatty acid biosynthesis (141):
- LOC117833476 (3-ketoacyl-CoA synthase 20)
- LOC117833490 (very-long-chain 3-oxoacyl-CoA reductase-like protein At1g24470)
- LOC117834193 (ATP-citrate synthase alpha chain protein 2)
- LOC117834208 (fatty acid desaturase DES3)
- LOC117835124 (cytochrome b5)
- LOC117835694 (fatty acid desaturase DES2)
- LOC117835978 (probable 3-ketoacyl-CoA synthase 20)
- LOC117836113 (3-oxoacyl-[acyl-carrier-protein] synthase II, chloroplastic)
- LOC117836150 (3-ketoacyl-CoA synthase 12)
- LOC117836409 (stearoyl-[acyl-carrier-protein] 9-desaturase 1, chloroplastic)
- LOC117836761 (3-ketoacyl-CoA synthase 1)
- LOC117836840 (acyl carrier protein 2, chloroplastic)
- LOC117836980 (fatty acid elongase 3-like)
- LOC117837105 (pyruvate dehydrogenase E1 component subunit beta-4, chloroplastic)
- LOC117837218 (acyl-[acyl-carrier-protein] desaturase 6, chloroplastic)
- LOC117837594 (probable acyl-activating enzyme 16, chloroplastic)
- LOC117837875 (pyruvate kinase isozyme A, chloroplastic)
- LOC117838445 (3-ketoacyl-CoA synthase 10)
- LOC117838452 (acyl carrier protein 3, mitochondrial)
- LOC117838656 (malate dehydrogenase, cytoplasmic)
- LOC117838845 (pyruvate dehydrogenase E1 component subunit alpha-3, chloroplastic)
- LOC117839137 (3-ketoacyl-CoA synthase 12)
- LOC117839167 (probable 3-ketoacyl-CoA synthase 20)
- LOC117839178 (omega-3 fatty acid desaturase, chloroplastic)
- LOC117839308 (acetyl-CoA carboxylase 1)
- LOC117839332 (pyruvate kinase isozyme G, chloroplastic)
- LOC117839347 (3-ketoacyl-CoA synthase 6)
- LOC117839554 (3-ketoacyl-CoA synthase 1)
- LOC117839579 (pyruvate kinase isozyme A, chloroplastic)
- LOC117839959 (3-oxoacyl-[acyl-carrier-protein] synthase I, chloroplastic)
- LOC117840357 (cytochrome b5)
- LOC117840820 (acyl-[acyl-carrier-protein] desaturase 4, chloroplastic)
- LOC117841071 (uncharacterized LOC117841071)
- LOC117841080 (acyl carrier protein 2, mitochondrial)
- LOC117841525 (3-ketoacyl-CoA synthase 3)
- LOC117841716 (3-oxoacyl-[acyl-carrier-protein] synthase, mitochondrial)
- LOC117842052 (very-long-chain 3-oxoacyl-CoA reductase 1)
- LOC117842258 (3-ketoacyl-CoA synthase 17)
- LOC117842302 (acyl carrier protein 2, chloroplastic)
- LOC117842352 (mitochondrial pyruvate carrier 1)
- LOC117842355 (acyl-[acyl-carrier-protein] desaturase 4, chloroplastic)
- LOC117842526 (dihydrolipoyllysine-residue acetyltransferase component 4 of pyruvate dehydrogenase complex, chloroplastic)
- LOC117842871 (palmitoyl-acyl carrier protein thioesterase, chloroplastic)
- LOC117842916 (3-ketoacyl-CoA synthase 4)
- LOC117843198 (3-ketoacyl-CoA synthase 4)
- LOC117843852 (acyl carrier protein 1, mitochondrial)
- LOC117844617 (mitochondrial pyruvate carrier 4)
- LOC117844878 (uncharacterized LOC117844878)
- LOC117845265 (3-oxoacyl-[acyl-carrier-protein] synthase II, chloroplastic)
- LOC117845487 (pyruvate kinase isozyme A, chloroplastic)
- LOC117845580 (3-oxoacyl-[acyl-carrier-protein] synthase I, chloroplastic)
- LOC117845813 (oleoyl-acyl carrier protein thioesterase 1, chloroplastic)
- LOC117846320 (enoyl-[acyl-carrier-protein] reductase [NADH] 2, chloroplastic)
- LOC117847008 (acyl carrier protein 2, mitochondrial)
- LOC117847078 (fatty acid elongase 3-like)
- LOC117847164 (NADP-dependent malic enzyme, chloroplastic)
- LOC117847537 (NADH--cytochrome b5 reductase 1)
- LOC117847933 (3-ketoacyl-CoA synthase 11)
- LOC117848265 (mitochondrial dicarboxylate/tricarboxylate transporter DTC)
- LOC117848482 (uncharacterized LOC117848482)
- LOC117848679 (3-ketoacyl-CoA synthase 10)
- LOC117848764 (ATP-citrate synthase alpha chain protein 3)
- LOC117849562 (pyruvate dehydrogenase E1 component subunit beta-3, chloroplastic)
- LOC117849652 (3-ketoacyl-CoA synthase 4)
- LOC117849803 (cytochrome b5)
- LOC117849999 (3-oxoacyl-[acyl-carrier-protein] reductase 4)
- LOC117850236 (acyl carrier protein 1, chloroplastic)
- LOC117851272 (3-ketoacyl-CoA synthase 6)
- LOC117851447 (very-long-chain 3-oxoacyl-CoA reductase 1)
- LOC117851471 (3-ketoacyl-CoA synthase 5)
- LOC117851538 (very-long-chain 3-oxoacyl-CoA reductase 1)
- LOC117851862 (3-oxoacyl-[acyl-carrier-protein] reductase 4)
- LOC117851865 (3-ketoacyl-CoA synthase 5)
- LOC117851895 (3-ketoacyl-CoA synthase 5)
- LOC117851903 (stearoyl-[acyl-carrier-protein] 9-desaturase 5, chloroplastic)
- LOC117851940 (very-long-chain 3-oxoacyl-CoA reductase 1)
- LOC117851941 (acyl-[acyl-carrier-protein] desaturase 4, chloroplastic)
- LOC117851943 (3-ketoacyl-CoA synthase 11)
- LOC117852595 (acetyl-coenzyme A synthetase, chloroplastic/glyoxysomal)
- LOC117852738 (palmitoyl-acyl carrier protein thioesterase, chloroplastic)
- LOC117852979 (palmitoyl-acyl carrier protein thioesterase, chloroplastic)
- LOC117853132 (3-oxoacyl-[acyl-carrier-protein] synthase I, chloroplastic)
- LOC117853221 (3-oxoacyl-[acyl-carrier-protein] reductase 4)
- LOC117853495 (fatty acid desaturase DES2)
- LOC117854782 (stearoyl-[acyl-carrier-protein] 9-desaturase 2, chloroplastic)
- LOC117855236 (cytochrome b5)
- LOC117855247 (3-ketoacyl-CoA synthase 5)
- LOC117855378 (3-ketoacyl-CoA synthase 6)
- LOC117855552 (very-long-chain (3R)-3-hydroxyacyl-CoA dehydratase PASTICCINO 2A)
- LOC117855581 (3-ketoacyl-CoA synthase 6)
- LOC117855819 (probable CoA ligase CCL8)
- LOC117855898 (stearoyl-[acyl-carrier-protein] 9-desaturase 1, chloroplastic)
- LOC117857351 (NADH--cytochrome b5 reductase 1)
- LOC117857367 (very-long-chain enoyl-CoA reductase)
- LOC117857444 (NADP-dependent malic enzyme, chloroplastic)
- LOC117857585 (plastidial pyruvate kinase 2)
- LOC117857819 (ATP-citrate synthase beta chain protein 1)
- LOC117857858 (NADP-dependent malic enzyme)
- LOC117858246 (mitochondrial dicarboxylate/tricarboxylate transporter DTC)
- LOC117858853 (dihydrolipoyl dehydrogenase 1, chloroplastic)
- LOC117858988 (3-hydroxyacyl-[acyl-carrier-protein] dehydratase, mitochondrial)
- LOC117859105 (NADP-dependent malic enzyme)
- LOC117859637 (mitochondrial pyruvate carrier 4)
- LOC117859769 (3-oxoacyl-[acyl-carrier-protein] reductase 4)
- LOC117859834 (protein ECERIFERUM 2)
- LOC117859905 (mitochondrial pyruvate carrier 1)
- LOC117860181 (fatty acid desaturase 4-like 1, chloroplastic)
- LOC117860266 (uncharacterized LOC117860266)
- LOC117860383 (very-long-chain 3-oxoacyl-CoA reductase 1)
- LOC117860498 (omega-6 fatty acid desaturase, chloroplastic)
- LOC117860774 (fatty acid desaturase 4-like 1, chloroplastic)
- LOC117861256 (dihydrolipoyllysine-residue acetyltransferase component 4 of pyruvate dehydrogenase complex, chloroplastic)
- LOC117861563 (acyl carrier protein 3, chloroplastic)
- LOC117862161 (uncharacterized LOC117862161)
- LOC117862187 (enoyl-[acyl-carrier-protein] reductase [NADH] 1, chloroplastic)
- LOC117862259 (mitochondrial pyruvate carrier 1)
- LOC117862752 (3-ketoacyl-CoA synthase 11)
- LOC117863000 (very-long-chain 3-oxoacyl-CoA reductase 1)
- LOC117863076 (3-hydroxyacyl-[acyl-carrier-protein] dehydratase, mitochondrial)
- LOC117863378 (acetyl-coenzyme A synthetase, chloroplastic/glyoxysomal)
- LOC117863447 (stearoyl-[acyl-carrier-protein] 9-desaturase 5, chloroplastic)
- LOC117863583 (acetyl-CoA carboxylase 2)
- LOC117863610 (fatty acid desaturase DES3)
- LOC117863613 (enoyl-[acyl-carrier-protein] reductase, mitochondrial)
- LOC117863681 (protein ECERIFERUM 26-like)
- LOC117864066 (very-long-chain 3-oxoacyl-CoA reductase 1)
- LOC117864281 (beta-ketoacyl-[acyl-carrier-protein] synthase III, chloroplastic)
- LOC117864327 (dihydrolipoyllysine-residue acetyltransferase component 5 of pyruvate dehydrogenase complex, chloroplastic)
- LOC117864357 (dihydrolipoyl dehydrogenase 1, chloroplastic)
- LOC117864470 (3-oxoacyl-[acyl-carrier-protein] synthase I, chloroplastic)
- LOC117864484 (3-ketoacyl-CoA synthase 5)
- LOC117864487 (malate dehydrogenase, cytoplasmic)
- LOC117864592 (cytochrome b5)
- LOC117864662 (3-oxoacyl-[acyl-carrier-protein] reductase, chloroplastic)
- LOC117865046 (3-ketoacyl-CoA synthase 6)
- LOC117865097 (very-long-chain 3-oxoacyl-CoA reductase 1)
- LOC117866246 (uncharacterized LOC117866246)
- LOC117867017 (enoyl-[acyl-carrier-protein] reductase, mitochondrial)
- Sevir.3G234400
- Sevir.4G117301
- Sevir.5G101500

Lipid metabolism > glycerolipid biosynthesis (104):
Sevir.8G231400, LOC117854984, LOC117843623, LOC117842589, LOC117848691, LOC117843099, LOC117853953, LOC117851595, LOC117846837, LOC117837510, LOC117847402, LOC117854759, LOC117854559, LOC117851013, LOC117847969, LOC117842823, LOC117857497, LOC117858207, LOC117834720, LOC117843258, LOC117844987, LOC117840395, LOC117847131, LOC117843960, LOC117847493,
LOC117858537, LOC117851756, LOC117839017, LOC117844349, LOC117863995, LOC117841388, LOC117848481, LOC117837500, LOC117847620, LOC117849031, LOC117837714, LOC117866735, LOC117854461, LOC117851933, LOC117859308, LOC117847212, LOC117858149, LOC117841463, LOC117851038, LOC117838696, LOC117860264, LOC117834734, LOC117857968, LOC117855438, LOC117840511,
LOC117852068, LOC117861146, LOC117849844, LOC117849963, LOC117838246, LOC117847040, LOC117849902, LOC117858672, LOC117848381, LOC117835828, LOC117838238, LOC117848569, LOC117858910, LOC117835620, LOC117860965, LOC117837772, LOC117849906, LOC117857783, LOC117842815, LOC117861568, LOC117843311, LOC117858957, LOC117855033, LOC117855115, LOC117854624,
LOC117833487, LOC117854985, LOC117855092, LOC117853038, LOC117864538, LOC117857708, LOC117839692, LOC117866261, LOC117857144, LOC117853245, LOC117851393, LOC117864186, LOC117858342, LOC117856955, LOC117833411, LOC117840916, LOC117861498, LOC117839840, LOC117861089, LOC117858062, LOC117864085, LOC117840816, LOC117839213, LOC117841404, Sevir.2G262832,
LOC117852818, LOC117856988, LOC117839879, LOC117865947

Lipid metabolism > galactolipid and sulfolipid biosynthesis (16):
LOC117857095, LOC117856867, LOC117838290, LOC117833394, LOC117840100, LOC117848825, LOC117844563, LOC117848169, LOC117837228, LOC117866792, LOC117847336, LOC117866445, LOC117845653, LOC117841430, LOC117860076, LOC117865002

Lipid metabolism > sphingolipid biosynthesis (39):
- LOC117833856 (long chain base biosynthesis protein 2a)
- LOC117834540 (3-dehydrosphinganine reductase TSC10B)
- LOC117836146 (ACD11 homolog protein)
- LOC117836179 (dihydroceramide fatty acyl 2-hydroxylase FAH1)
- LOC117836484 (ASC1-like protein 2)
- LOC117836577 (sphingoid long-chain bases kinase 1)
- LOC117837076 (accelerated cell death 11)
- LOC117837587 (ASC1-like protein 3)
- LOC117837671 (glucosamine inositolphosphorylceramide transferase 1)
- LOC117837781 (lipid phosphate phosphatase delta)
- LOC117838005 (sphinganine C4-monooxygenase 1)
- LOC117839134 (long chain base biosynthesis protein 1a)
- LOC117845095 (ASC1-like protein 1)
- LOC117845251 (delta(8)-fatty-acid desaturase 2)
- LOC117846120 (uncharacterized LOC117846120)
- LOC117846363 (uncharacterized LOC117846363)
- LOC117846451 (very-long-chain aldehyde decarbonylase GL1-9)
- LOC117848385 (glucosamine inositolphosphorylceramide transferase 1)
- LOC117848923 (phosphatidylinositol:ceramide inositolphosphotransferase)
- LOC117850730 (phosphatidylinositol:ceramide inositolphosphotransferase)
- LOC117851021 (dihydroceramide fatty acyl 2-hydroxylase FAH1)
- LOC117851391 (sphinganine C4-monooxygenase 1)
- LOC117851465 (glycosylinositol phosphorylceramide mannosyl transferase 1)
- LOC117855905 (delta(8)-fatty-acid desaturase 2)
- LOC117856109 (long chain base biosynthesis protein 2d)
- LOC117857167 (uncharacterized LOC117857167)
- LOC117858436 (lipid phosphate phosphatase delta)
- LOC117858627 (sphinganine C4-monooxygenase 1)
- LOC117858959 (phosphatidylinositol:ceramide inositolphosphotransferase)
- LOC117861419 (sphingoid long-chain bases kinase 1)
- LOC117862492 (sphingolipid delta(4)-desaturase DES1-like)
- LOC117863581 (inositol phosphorylceramide glucuronosyltransferase 1)
- LOC117863968 (sphingoid long-chain bases kinase 1)
- LOC117864164 (uncharacterized LOC117864164)
- LOC117865227 (ceramide kinase)
- LOC117865250 (uncharacterized LOC117865250)
- LOC117866604 (uncharacterized LOC117866604)
- LOC117867114 (ASC1-like protein 1)
- LOC140222043 (uncharacterized LOC140222043)

Lipid metabolism > phytosterol biosynthesis (54):
LOC117833165, LOC117833335, LOC117833873, LOC117833927, LOC117834191, LOC117834519, LOC117834749, LOC117836589, LOC117836785, LOC117836879, LOC117836880, LOC117836912, LOC117836994, LOC117837101, LOC117838443, LOC117838718, LOC117839353, LOC117839479, LOC117839535, LOC117839709, LOC117840008, LOC117841317, LOC117841527, LOC117842856, LOC117844149,
LOC117844801, LOC117845345, LOC117845961, LOC117846046, LOC117846541, LOC117850533, LOC117850656, LOC117850911, LOC117852480, LOC117853889, LOC117855137, LOC117856103, LOC117856747, LOC117857554, LOC117857721, LOC117857749, LOC117858509, LOC117858677, LOC117859214, LOC117860253, LOC117863093, LOC117863286, LOC117863854, LOC117865386, LOC117865746,
LOC117866461, LOC117866533, Sevir.1G148366, Sevir.3G020800

Lipid metabolism > lipid A biosynthesis (7):
- LOC117847450 (probable tetraacyldisaccharide 4'-kinase, mitochondrial)
- LOC117842466 (probable UDP-3-O-acylglucosamine N-acyltransferase 2, mitochondrial)
- LOC117856649 (probable 3-deoxy-D-manno-octulosonic acid transferase, mitochondrial)
- LOC117857794 (probable lipid-A-disaccharide synthase, mitochondrial)
- LOC117863914 (probable UDP-3-O-acyl-N-acetylglucosamine deacetylase 1, mitochondrial)
- LOC117854474 (probable acyl-[acyl-carrier-protein]--UDP-N-acetylglucosamine O-acyltransferase, mitochondrial)
- LOC117840294 (probable UDP-3-O-acyl-N-acetylglucosamine deacetylase 1, mitochondrial)

Lipid metabolism > lipid degradation (149):
LOC117864948, LOC117858537, LOC117853000, LOC117864663, LOC117845248, LOC117864549, LOC117839370, LOC117852974, Sevir.3G064500, LOC117864947, LOC117842705, LOC117860159, LOC117857806, LOC117843674, LOC117834781, LOC117856473, Sevir.1G266200, Sevir.8G111000, LOC117848876, LOC117858175, LOC117839229, LOC117857112, LOC117840324, LOC117855768, LOC117860513,
LOC117857740, LOC117865033, LOC117864050, LOC117852956, Sevir.3G354900, Sevir.5G253900, LOC117857699, LOC117855955, LOC117858700, LOC117838744, LOC117860262, LOC117856696, Sevir.2G034700, LOC117833610, LOC117837241, LOC117862635, LOC117838818, LOC117864079, LOC117864490, LOC117845767, LOC117850579, LOC117860577, LOC117855186, LOC117857429, LOC117864800,
LOC117850036, LOC117838060, LOC117845082, LOC117865474, LOC117844566, LOC117859079, LOC117843879, LOC117861678, Sevir.7G277500, LOC117836683, LOC117835950, LOC117833570, LOC117859222, LOC117859036, LOC117845667, LOC117864051, LOC117848732, LOC117866719, LOC117859750, LOC117847593, LOC117855094, LOC117866295, Sevir.7G073900, LOC117856783, LOC117854671,
LOC117864044, LOC117862832, LOC117849223, LOC117835973, LOC117846535, LOC117844851, LOC117838732, LOC117833950, LOC117857987, LOC117863611, LOC117835507, LOC117867084, LOC117864337, LOC117854744, LOC117835686, LOC117860167, LOC117844771, LOC117834730, LOC117856068, LOC117855708, LOC117833142, LOC117850539, LOC117847338, LOC117849668, LOC117861238,
LOC117857070, LOC117836673, LOC117864082, LOC117865093, LOC117841031, LOC117846916, LOC117863622, LOC117852524, LOC117860274, LOC117843471, LOC117854663, LOC117860215, LOC117863299, LOC117838118, LOC117837516, LOC117856133, LOC117837450, LOC117851013, LOC117866536, LOC117864080, LOC117850947, LOC117833894, LOC117838259, LOC117835972, LOC117841576,
LOC117840812, LOC117841697, LOC117850077, LOC117866699, LOC117853738, LOC117843728, LOC117849540, LOC117836630, LOC117834127, LOC117858149, Sevir.5G378800, LOC117859751, LOC117840813, LOC117854571, LOC117855564, Sevir.9G296900, LOC117837916, LOC117861864, LOC117834176, LOC117855135, LOC117854261, LOC117844543, Sevir.2G341466, LOC117850404

Lipid metabolism > lipid trafficking (40):
LOC117833039, LOC117837073, LOC117837549, LOC117838311, LOC117838597, LOC117838924, LOC117839071, LOC117839976, LOC117842183, LOC117842745, LOC117842914, LOC117844569, LOC117844600, LOC117844886, LOC117845418, LOC117846870, LOC117848223, LOC117848389, LOC117849243, LOC117849614, LOC117849683, LOC117851568, LOC117851834, LOC117852223, LOC117852388,
LOC117854193, LOC117856840, LOC117857228, LOC117857278, LOC117857651, LOC117858848, LOC117860662, LOC117861073, LOC117862554, LOC117863307, LOC117863342, LOC117865605, LOC117865651, Sevir.6G230150, Sevir.9G417750

Lipid metabolism > lipid droplet-associated activities (31):
- LOC117833486 (11-beta-hydroxysteroid dehydrogenase A)
- LOC117837123 (probable peroxygenase 5)
- LOC117837495 (oleosin 16 kDa)
- LOC117839270 (peroxygenase)
- LOC117839787 (oleosin Zm-II)
- LOC117840686 (11-beta-hydroxysteroid dehydrogenase B)
- LOC117845182 (probable peroxygenase 5)
- LOC117845717 (uncharacterized LOC117845717)
- LOC117846168 (stress-related protein)
- LOC117846568 (seipin-2)
- LOC117847361 (11-beta-hydroxysteroid dehydrogenase 1A)
- LOC117850440 (oleosin G)
- LOC117850567 (REF/SRPP-like protein Os05g0151300/LOC_Os05g05940)
- LOC117851420 (probable peroxygenase 4)
- LOC117851468 (probable peroxygenase 4)
- LOC117851718 (probable peroxygenase 4)
- LOC117851782 (probable peroxygenase 5)
- LOC117853510 (oleosin 16.4 kDa)
- LOC117855084 (oil body-associated protein 1A)
- LOC117857669 (oil body-associated protein 2A)
- LOC117858372 (oleosin)
- LOC117859011 (oil body-associated protein 2B)
- LOC117861117 (uncharacterized LOC117861117)
- LOC117862549 (uncharacterized LOC117862549)
- LOC117865327 (11-beta-hydroxysteroid dehydrogenase 1A)
- LOC117865736 (11-beta-hydroxysteroid dehydrogenase 1A)
- LOC117865767 (peroxygenase)
- LOC117866568 (seipin-1)
- LOC140223274 (seipin-1-like)
- Sevir.1G172700
- Sevir.9G179200
